Oxidative phosphorylation in Nitrincola tibetensis

Class: Energy metabolism. Proteins placed by automatic annotation (unreviewed entries).

Member: cytochrome-c oxidase (EC 7.1.1.9). Genes: ccoN (DN062_12070, A0A364NLH0), ctaD (DN062_04450, A0A364NNZ3), ctaD (DN062_03115, A0A364NQH7)
  4 Fe(II)-[cytochrome c] + O2 + 8 H(+)(in) = 4 Fe(III)-[cytochrome c] + 2 H2O + 4 H(+)(out) [RHEA:11436]
Other members. Genes: ccoP (DN062_12055, A0A364NL14)
